Organism: Callithrix jacchus

Receptors in cell-cell communication lists:
1. CLEC1B: listed by ConnectomeDB2025; inferred from the human pair; PMID 25458834, 29853539
2. ENSCJAG00000013647: listed by ConnectomeDB2025; inferred from the human pair; PMID 34879110

Ligand: PDPN